One subsystem of EMBL GEMs Sphingomonas hengshuiensis WHSC 8, a genome-scale metabolic model of Sphingomonas hengshuiensis WHSC 8: 30 reactions and 22 genes.
The model file names no subsystems; reactions are grouped by the subsystem or pathway that their identifiers have in BiGG, VMH, KEGG or MetaCyc, so a group may be only a fragment of its pathway.

- Arsenate + 2 Reduced glutathione -> Arsenite + Oxidized glutathione + H2O in the cytosol. Arsenate reductase (EC 1.20.4.1), encoded by WP_044333154.1.
- H+ [cytosol] + 2 Chloride [periplasm] -> 2 Chloride [cytosol] + H+ [periplasm]. Chloride transport out via proton antiport (2:1) (periplasm), no gene assigned.
- Co2+ [cytosol] + H+ [periplasm] -> H+ [cytosol] + Co2+ [periplasm]. Cobalt (Co+2) transport out via proton antiport (periplasm), encoded by WP_044329801.1 or WP_044334124.1.
- Reduced FMN + Isethionic acid + O2 -> FMN + Glycolaldehyde + H+ + H2O + Sulfite in the cytosol. FMNH2-dependent monooxygenase (EC 1.14.14.5), encoded by WP_044329814.1.
- Reduced FMN + Methanesulfonate + O2 -> Formaldehyde + FMN + H+ + H2O + Sulfite in the cytosol. FMNH2-dependent monooxygenase (methanesulfonate) (EC 1.14.14.5), encoded by WP_044329814.1.
- Ethanesulfonate + Reduced FMN + O2 -> Acetaldehyde + FMN + H+ + H2O + Sulfite in the cytosol. FMNH2-dependent monooxygenase (ethanesulfonate), encoded by WP_044329814.1.
- Butanesulfonate + Reduced FMN + O2 -> Butanal + FMN + H+ + H2O + Sulfite in the cytosol. FMNH2-dependent monooxygenase (butanesulfonate) (EC 1.14.14.5), encoded by WP_044329814.1.
- Reduced FMN + O2 + Sulfoacetate -> FMN + Glyoxylate + H+ + H2O + Sulfite in the cytosol. FMNH2-dependent monooxygenase (sulfoacetate), encoded by WP_044329814.1.
- ATP [cytosol] + H2O [cytosol] + Fe-enterobactin [periplasm] -> ADP [cytosol] + Fe-enterobactin [cytosol] + H+ [cytosol] + Phosphate [cytosol]. Fe-enterobactin transport via ABC system (periplasm) (EC 3.6.3.34), no gene assigned.
- 2 Fe-enterobactin + Reduced FMN -> 2 Enterochelin + 2 Fe2+ + FMN + 2 H+ in the cytosol. Fe-enterobactin reduction (Fe(III)-unloading), no gene assigned.
- Enterochelin + UDPglucose -> H+ + UDP + Enterobactin monoglycosylated in the cytosol. Glycosyl transferase, no gene assigned.
- UDPglucose + Enterobactin monoglycosylated -> H+ + UDP + Salmochelin-S4 in the cytosol. Glycosyl transferase, no gene assigned.
- Fe2+ [cytosol] + H+ [periplasm] -> H+ [cytosol] + Fe2+ [periplasm]. Iron (Fe+2) transport out via proton antiport (periplasm), encoded by WP_044334124.1.
- ATP [cytosol] + H2O [cytosol] + Fe2+ [periplasm] -> ADP [cytosol] + Fe2+ [cytosol] + H+ [cytosol] + Phosphate [cytosol]. Iron (II) transport via ABC system (periplasm), encoded by WP_044330880.1 or WP_044331399.1 or WP_044332653.1.
- ATP [cytosol] + H2O [cytosol] + Magnesium [periplasm] -> ADP [cytosol] + H+ [cytosol] + Magnesium [cytosol] + Phosphate [cytosol]. Magnesium (Mg+2) ABC transporter (ubtake, periplasm) (EC 3.6.3.2), encoded by WP_044330845.1 or WP_044334522.1.
- ATP [cytosol] + H2O [cytosol] + Molybdate [periplasm] -> ADP [cytosol] + H+ [cytosol] + Molybdate [cytosol] + Phosphate [cytosol]. Molybdate transport via ABC system (periplasm) (EC 3.6.3.29), encoded by WP_044332077.1 and WP_044332078.1 and WP_052507847.1.
- Sodium [cytosol] + 2 H+ [periplasm] -> 2 H+ [cytosol] + Sodium [periplasm]. Sodium proton antiporter (H:NA is 2) (periplasm), encoded by WP_044336685.1.
- Sodium [cytosol] + H+ [periplasm] -> H+ [cytosol] + Sodium [periplasm]. Sodium transport out via proton antiport (cytoplasm to periplasm), encoded by WP_044330164.1 or WP_044333995.1.
- Ammonium [periplasm] <-> Ammonium [cytosol]. Ammonia reversible transport (periplasm), encoded by WP_044336695.1 (can also be spontaneous).
- Nickel [cytosol] + H+ [periplasm] -> H+ [cytosol] + Nickel [periplasm]. Nickle (Ni+2) transport out via proton antiport (periplasm), encoded by WP_044329801.1 or WP_044334124.1.
- H+ [periplasm] + Phosphate [periplasm] <-> H+ [cytosol] + Phosphate [cytosol]. Phosphate reversible transport via symport (periplasm), encoded by WP_044331242.1.
- H+ [periplasm] + Salmochelin-S4 [periplasm] -> H+ [cytosol] + Salmochelin-S4 [extracellular space]. Salmochelin S4 transport secretion periplasm, no gene assigned.
- ATP [cytosol] + H2O [cytosol] + Sulfate [periplasm] -> ADP [cytosol] + H+ [cytosol] + Phosphate [cytosol] + Sulfate [cytosol]. Sulfate transport via ABC system (periplasm) (EC 3.6.3.25), encoded by WP_044332077.1 and WP_044332078.1 and WP_052507847.1.
- Zinc [cytosol] + H+ [periplasm] -> H+ [cytosol] + Zinc [periplasm]. Zinc (Zn+2) transport out via proton antiport (periplasm), encoded by WP_044329801.1 or WP_044334124.1.
- Cadmium [cytosol] + H+ [periplasm] -> H+ [cytosol] + Cadmium [periplasm]. Cadmium (Cd+2) transport out via proton antiport (periplasm), encoded by WP_044329801.1 or WP_044334124.1.
- Cadmium [periplasm] -> Cadmium [cytosol]. Cadmium (+2) transport in via permease (no H+), no gene assigned.
- H+ [periplasm] + Potassium [periplasm] -> H+ [cytosol] + Potassium [cytosol]. Potassium transport in via proton symport (periplasm), encoded by WP_044331712.1 or WP_044332290.1.
- Potassium [cytosol] + H+ [periplasm] -> H+ [cytosol] + Potassium [periplasm]. Potassium transport out via proton antiport (periplasm), encoded by WP_044331312.1 or WP_044332658.1 or WP_044333995.1 or WP_044335190.1.
- Mn2+ [cytosol] + H+ [periplasm] -> H+ [cytosol] + Mn2+ [periplasm]. Manganese (Mn+2) transport out via proton antiport (periplasm), encoded by WP_044329801.1 or WP_044334124.1.
- Mn2+ [periplasm] -> Mn2+ [cytosol]. Manganese transport in via permease (no H+), no gene assigned.

Genes: WP_044333154.1, WP_044329801.1, WP_044334124.1, WP_044329814.1, WP_044330880.1, WP_044331399.1, WP_044332653.1, WP_044331712.1, WP_044332290.1, WP_044331312.1, WP_044332658.1, WP_044333995.1, WP_044335190.1, WP_044330845.1, WP_044334522.1, WP_044332077.1, WP_044332078.1, WP_052507847.1, WP_044336685.1, WP_044330164.1, WP_044336695.1, WP_044331242.1

Subsystem: Inorganic Ion Transport and Metabolism